Pathway: potassium channel inhibitors pharmacodynamics pathway
Species: Ictidomys tridecemlineatus
Database: Rat Genome Database Pathway Ontology annotations
Description: The pathway of anti-diabetic drugs-target interaction and of the biochemical or physiological responses to them. Repaglinide, nateglinide and sulfonylurea are used as inhibitors of ATP-dependent potassium channel. By blocking the channel they stimulate insulin secretion to lower blood glucose level. Genetic variations can cause differences in the response of the organism to the drug.
Identifier: PW:0000725
Parent terms: is a anti-diabetic drug pathway
Evidence codes: ISO sequence orthology

Genes annotated directly: ISO from SMPDB (6):
- Abcc8 (ATP binding cassette subfamily C member 8)
- Cacna1a (calcium voltage-gated channel subunit alpha1 A)
- Cacna2d2 (calcium voltage-gated channel auxiliary subunit alpha2delta 2)
- Cacnb1 (calcium voltage-gated channel auxiliary subunit beta 1)
- Ins (insulin)
- Slc2a2 (solute carrier family 2 member 2)
